S-adenosyl-L-methionine biosynthesis in Streptomyces triticirhizae

Class: Amino-acid biosynthesis. Proteins placed by automatic annotation (unreviewed entries).

Sub-pathway: S-adenosyl-L-methionine from L-methionine
Step 1 of 1: methionine adenosyltransferase (EC 2.5.1.6). Genes: metK (EBN88_26185, A0A3M2L0L5), metK (EBN88_17555, A0A3M2LKT7)
  L-methionine + ATP + H2O = S-adenosyl-L-methionine + phosphate + diphosphate [RHEA:21080]
